EMBL GEMs Lactobacillus senmaizukei DSM 21775 NBRC 103853: Arginine and proline metabolism
Organism: Lactobacillus senmaizukei DSM 21775 NBRC 103853
8 reactions and 4 genes.
The model file names no subsystems; reactions are grouped by the subsystem or pathway that their identifiers have in BiGG, VMH, KEGG or MetaCyc, so a group may be only a fragment of its pathway.

1. Carbamoyl-phosphate synthase (glutamine-hydrolysing) (CBPS), EC 6.3.5.5
   2 ATP + L-Glutamine + H2O + Bicarbonate -> 2 ADP + Carbamoyl phosphate + L-Glutamate + 2 H+ + Phosphate  (cytosol)
   Genes: WP_061776464.1 and WP_061776465.1

2. Ornithine transaminase (ORNTA), EC 2.6.1.13
   2-Oxoglutarate + Ornithine -> L-Glutamate + L-Glutamate 5-semialdehyde  (cytosol)

3. L-glutamate 5-semialdehyde dehydratase (spontaneous) (G5SADs)
   L-Glutamate 5-semialdehyde -> 1-Pyrroline-5-carboxylate + H+ + H2O  (cytosol)
   Genes: none (spontaneous)

4. Pyrroline-5-carboxylate reductase (P5CR), EC 1.5.1.2
   1-Pyrroline-5-carboxylate + 2 H+ + NADPH -> NADP+ + L-Proline  (cytosol)
   Genes: WP_061777151.1

5. Pyrroline-5-carboxylate reductase(nadh) (P5CRx), EC 1.5.99.8
   1-Pyrroline-5-carboxylate + 2 H+ + NADH -> NAD+ + L-Proline  (cytosol)
   Genes: WP_061777151.1

6. Putrescine Transaminase (PTRCTA), EC 2.6.1.82
   2-Oxoglutarate + Putrescine -> 4-Aminobutanal + L-Glutamate  (cytosol)

7. Succinate-semialdehyde dehydrogenase (NAD) (SSALx), EC 1.2.1.24
   H2O + NAD+ + Succinic semialdehyde -> 2 H+ + NADH + Succinate  (cytosol)
   Genes: WP_061776675.1

8. Succinate-semialdehyde dehydrogenase (NADP) (SSALy), EC 1.2.1.79
   H2O + NADP+ + Succinic semialdehyde -> 2 H+ + NADPH + Succinate  (cytosol)
   Genes: WP_061776675.1